# SNARE interactions in vesicular transport - Gossypium raimondii
KEGG pathway gra04130
Organism: Gossypium raimondii (Eukaryotes > Plants > Eudicots > Mallow family)
Derived from the reference map by orthology, which does not show that the pathway is active here.
Class: Genetic Information Processing > Folding, sorting and degradation

Interactions and regulation (reference wiring, genes placed by orthology):
Key: -> activation, -| inhibition, => induced expression, =| repressed expression, --- binding, -+- dissociation, ..> indirect effect, -/- lost interaction, ... state change.
105766782 [YKT6]/105793003 [YKT6]/105769564 [YKT6] -> the complex of 105766463 [VTI1] group (105766463 [VTI1], 105764488 [VTI1], 105780551 [VTI1], 105802064 [VTI1], 105802480 [VTI1]) + 105781299 [SYP5] group (105781299 [SYP5], 105790244 [SYP5], 105782164 [SYP5], 105792580 [SYP5], 128041189 [SYP5])
105774210 [SFT1]/105804187 [SFT1] -> the complex of 105766782 [YKT6]/105793003 [YKT6]/105769564 [YKT6] + 105797626 [GOSR1]/105773843 [GOSR1]/105802584 [GOSR1] + 105773881 [STX5] group (105773881 [STX5], 105783501 [STX5], 105778028 [STX5], 105767892 [STX5])
105767593 [BET1]/105800599 [BET1]/105803179 [BET1] -> the complex of 105765547 [SEC22]/105777725 [SEC22]/105768215 [SEC22] + 105804419 [GOSR2] + 105773881 [STX5] group
105765547 [SEC22]/105777725 [SEC22]/105768215 [SEC22] -> the complex of 105796780 [SEC20] + 105777925 [USE1] + 105776271 [STX18]

Genes:
105785413: syntaxin-121 [K08486]
105794297: syntaxin-132 isoform X1 [K08486]
105792625: syntaxin-132 [K08486]
105766576: syntaxin-121 [K08486]
105771613: syntaxin-124 [K08486]
105783657: syntaxin-related protein KNOLLE [K08486]
105783758: syntaxin-related protein KNOLLE isoform X1 [K08486]
105776735: syntaxin-124 [K08486]
105782986: syntaxin-132 [K08486]
105799609: syntaxin-121 [K08486]
105801429: syntaxin-112 [K08486]
105804450: syntaxin-132 isoform X1 [K08486]
105762476: syntaxin-124 [K08486]
105783866: syntaxin-43 [K08489]
105761095: syntaxin-43 [K08489]
105802993: tlg2p-like protein a isoform X1 [K08489]
105773881: syntaxin-32 [K08490]
105783501: syntaxin-32 [K08490]
105778028: syntaxin-31 [K08490]
105767892: syntaxin-32 [K08490]
105776271: syntaxin-81 [K08492]
105766463: vesicle transport v-SNARE 13 [K08493]
105764488: vesicle transport v-SNARE 12 [K08493]
105780551: vesicle transport v-SNARE 13 [K08493]
105802064: vesicle transport v-SNARE 11 [K08493]
105802480: vesicle transport v-SNARE 13 isoform X1 [K08493]
105797626: Golgi SNAP receptor complex member 1-2 [K08495]
105773843: Golgi SNAP receptor complex member 1-1 [K08495]
105802584: Golgi SNAP receptor complex member 1-2 [K08495]
105804419: membrin-11 [K08496]
105796780: uncharacterized protein LOC105796780 [K08497]
105768680: syntaxin-61 isoform X1 [K08500]
105778054: syntaxin-61 [K08500]
105798984: syntaxin-61 [K08500]
105781299: syntaxin-51 [K08503]
105790244: syntaxin-51 [K08503]
105782164: syntaxin-51 [K08503]
105792580: uncharacterized protein LOC105792580 [K08503]
128041189: syntaxin-51-like [K08503]
105767593: bet1-like SNARE 1-1 [K08504]
105800599: bet1-like SNARE 1-2 [K08504]
105803179: bet1-like SNARE 1-1 isoform X1 [K08504]
105774210: bet1-like protein At4g14600 [K08505]
105804187: bet1-like protein At4g14600 [K08505]
105799305: syntaxin-71 isoform X1 [K08506]
105802721: syntaxin-71 [K08506]
105768127: syntaxin-71 [K08506]
105786426: syntaxin-71 [K08506]
105777925: uncharacterized protein LOC105777925 [K08507]
105771007: vesicle-associated membrane protein 711 [K08515]
105790026: vesicle-associated membrane protein 714 [K08515]
105765779: vesicle-associated membrane protein 711 [K08515]
105783840: vesicle-associated membrane protein 711 [K08515]
105774586: vesicle-associated membrane protein 711 isoform X1 [K08515]
105771265: vesicle-associated membrane protein 711 isoform X1 [K08515]
105799233: vesicle-associated membrane protein 714 [K08515]
105766782: VAMP-like protein YKT61 [K08516]
105793003: VAMP-like protein YKT61 [K08516]
105769564: VAMP-like protein YKT61 [K08516]
105765547: 25.3 kDa vesicle transport protein [K08517]
105777725: 25.3 kDa vesicle transport protein [K08517]
105768215: 25.3 kDa vesicle transport protein [K08517]
